One subsystem of EMBL GEMs Loktanella rosea DSM 29591, a genome-scale metabolic model of Loktanella rosea DSM 29591: 3 reactions and 2 genes.
The model file names no subsystems; reactions are grouped by the subsystem or pathway that their identifiers have in BiGG, VMH, KEGG or MetaCyc, so a group may be only a fragment of its pathway.

1. Uroporphyrinogen methyltransferase, EC 2.1.1.107
   2 S-Adenosyl-L-methionine + Uroporphyrinogen III → 2 S-Adenosyl-L-homocysteine + 2 H+ + Dihydrosirohydrochlorin  (cytosol)
   Genes: WP_076658265.1

2. Sirohydrochlorin dehydrogenase  NAD, EC 1.3.1.76
   NAD+ + Dihydrosirohydrochlorin → H+ + NADH + Sirohydrochlorin  (cytosol)

3. Sirohydrochlorin ferrochetalase, EC 4.99.1.4
   Fe2+ + Sirohydrochlorin → 2 H+ + Siroheme  (cytosol)
   Genes: WP_076660885.1

Subsystem: Coenzymes and prosthetic groups